A KEGG organism pathway
Organism: Nitrosococcus oceani (Prokaryotes > Bacteria > other Gammaproteobacteria > Nitrosococcus)
Genes are placed on KEGG's reference pathway by orthology. The organism may not use every step.

[Reactions]
- Propenoyl-CoA <=> 3-Hydroxypropionyl-CoA. 3-Hydroxypropionyl-CoA <=> Propenoyl-CoA + H2O (R03045, EC 4.2.1.17). Catalysed by 3-hydroxyacyl-CoA dehydrogenase / enoyl-CoA hydratase / 3-hydroxybutyryl-CoA epimerase: Noc_0826, Noc_1733.
- Oxaloacetate + Propanoyl-CoA <=> 2-Methylcitrate. 2-Methylcitrate + CoA <=> Propanoyl-CoA + Oxaloacetate + H2O (R00931, EC 2.3.3.5). Catalysed by 2-methylcitrate synthase: Noc_2208.
- 2-Methylcitrate => (Z)-But-2-ene-1,2,3-tricarboxylate. 2-Methylcitrate <=> (Z)-But-2-ene-1,2,3-tricarboxylate + H2O (R04424, EC 4.2.1.79). Catalysed by 2-methylcitrate dehydratase: Noc_2207.
- (Z)-But-2-ene-1,2,3-tricarboxylate <=> (2S,3R)-3-Hydroxybutane-1,2,3-tricarboxylate. (2S,3R)-3-Hydroxybutane-1,2,3-tricarboxylate <=> (Z)-But-2-ene-1,2,3-tricarboxylate + H2O (R04425, EC 4.2.1.99). Catalysed by aconitate hydratase 2 / 2-methylisocitrate dehydratase: Noc_2103.
- (2S,3R)-3-Hydroxybutane-1,2,3-tricarboxylate <=> Succinate. (2S,3R)-3-Hydroxybutane-1,2,3-tricarboxylate <=> Pyruvate + Succinate (R00409, EC 4.1.3.30). Catalysed by methylisocitrate lyase: Noc_2209.
- Propanoyl-CoA <=> Propionyladenylate. Propionyladenylate + CoA <=> AMP + Propanoyl-CoA (R00926, EC 6.2.1.1). Catalysed by acetyl-CoA synthetase: Noc_0873.
- Propionyladenylate <=> Propanoate. ATP + Propanoate <=> Diphosphate + Propionyladenylate (R01354, EC 6.2.1.1). Catalysed by acetyl-CoA synthetase: Noc_0873.
- Thiamin diphosphate + 2-Oxobutanoate => 2-(alpha-Hydroxypropyl)thiamine diphosphate. 2-Oxobutanoate + Thiamin diphosphate <=> 2-(alpha-Hydroxypropyl)thiamine diphosphate + CO2 (R10996, EC 1.2.4.4). Catalysed by 2-oxoisovalerate dehydrogenase E1 component subunit alpha: Noc_1435; 2-oxoisovalerate dehydrogenase E1 component subunit beta: Noc_1434.
- 2-(alpha-Hydroxypropyl)thiamine diphosphate + Enzyme N6-(lipoyl)lysine <=> Enzyme N6-(S-propyldihydrolipoyl)lysine + Thiamin diphosphate (R10997, EC 1.2.4.4). Catalysed by 2-oxoisovalerate dehydrogenase E1 component subunit alpha: Noc_1435; 2-oxoisovalerate dehydrogenase E1 component subunit beta: Noc_1434.
- Enzyme N6-(S-propyldihydrolipoyl)lysine => Enzyme N6-(dihydrolipoyl)lysine + Propanoyl-CoA. Propanoyl-CoA + Enzyme N6-(dihydrolipoyl)lysine <=> CoA + Enzyme N6-(S-propyldihydrolipoyl)lysine (R10998, EC 2.3.1.168). Catalysed by 2-oxoisovalerate dehydrogenase E2 component (dihydrolipoyl transacylase): Noc_1433.
- Enzyme N6-(dihydrolipoyl)lysine => Enzyme N6-(lipoyl)lysine. Enzyme N6-(dihydrolipoyl)lysine + NAD+ <=> Enzyme N6-(lipoyl)lysine + NADH + H+ (R07618, EC 1.8.1.4). Catalysed by dihydrolipoyl dehydrogenase: Noc_0113, Noc_1256, Noc_2109.
- Propanoate <=> Propanoyl phosphate. ATP + Propanoate <=> ADP + Propanoyl phosphate (R01353, EC 2.7.2.1). Catalysed by acetate kinase: Noc_2716.
- Propenoyl-CoA => Propanoyl-CoA. Propanoyl-CoA + NADP+ <=> Propenoyl-CoA + NADPH + H+ (R00919, EC 1.3.1.-). Catalysed by acrylyl-CoA reductase (NADPH): Noc_2046.
- Acetyl-CoA => Malonyl-CoA. ATP + Acetyl-CoA + HCO3- <=> ADP + Orthophosphate + Malonyl-CoA (R00742, EC 6.4.1.2). Catalysed by acetyl-CoA carboxylase, biotin carboxylase subunit: Noc_1051; acetyl-CoA carboxylase carboxyl transferase subunit alpha: Noc_0848; acetyl-CoA carboxylase carboxyl transferase subunit beta: Noc_1022; acetyl-CoA carboxylase biotin carboxyl carrier protein: Noc_1052.
- Succinate <=> Succinyl-CoA. ATP + Succinate + CoA <=> ADP + Orthophosphate + Succinyl-CoA (R00405, EC 6.2.1.5). Catalysed by succinyl-CoA synthetase alpha subunit: Noc_0714; succinyl-CoA synthetase beta subunit: Noc_0713.

[Compounds on the reference map, across all species]
Acetyl-CoA; Succinate; Thiamin diphosphate; Malonyl-CoA; Succinyl-CoA; beta-Alanine; Propanoyl-CoA; 2-Oxobutanoate; Glycerone phosphate; Propanoate; (S)-Lactate; 3-Oxopropanoate; (S)-Lactaldehyde; Propanal; Acrylic acid; Methylglyoxal; Propane-1,2-diol; (S)-Methylmalonyl-CoA; Propynoate; Lactoyl-CoA; Propenoyl-CoA; 3-Hydroxypropanoate; (R)-Methylmalonyl-CoA; Methylmalonate; 2-Methylcitrate; beta-Alanyl-CoA; Propanoyl phosphate; (Z)-But-2-ene-1,2,3-tricarboxylate; (2S,3R)-3-Hydroxybutane-1,2,3-tricarboxylate; Hydroxyacetone; 3-Hydroxypropionyl-CoA; Propane-1-ol; Propionyladenylate; 2-Hydroxybutanoic acid; 3-Oxopropionyl-CoA; (S)-Methylmalonate semialdehyde; Enzyme N6-(lipoyl)lysine; Enzyme N6-(dihydrolipoyl)lysine; 2-(alpha-Hydroxypropyl)thiamine diphosphate; Enzyme N6-(S-propyldihydrolipoyl)lysine; 2-Methyl-trans-aconitate

This pathway is Propanoate metabolism - Nitrosococcus oceani.
KEGG pathway noc00640
Class: Metabolism > Carbohydrate metabolism

[Modules complete in this genome]
- Methylcitrate cycle (M00982)

[Related pathways]
- Glycolysis / Gluconeogenesis; Citrate cycle (TCA cycle); Glycine, serine and threonine metabolism; Cysteine and methionine metabolism; Valine, leucine and isoleucine degradation; beta-Alanine metabolism; Pyruvate metabolism; C5-Branched dibasic acid metabolism; Pantothenate and CoA biosynthesis
